Pathway: Biosynthesis of various plant secondary metabolites - Citrobacter braakii
KEGG pathway cbra00999
Organism: Citrobacter braakii (Prokaryotes > Bacteria > Enterobacteria > Citrobacter)
Derived from the reference map by orthology, which does not show that the pathway is active here.
Class: Metabolism > Biosynthesis of other secondary metabolites

## Reactions
* L-Methionine => S-Adenosyl-L-methionine. Orthophosphate + Diphosphate + S-Adenosyl-L-methionine <=> ATP + L-Methionine + H2O (R00177, EC 2.5.1.6). Catalysed by S-adenosylmethionine synthetase: metK (A6J81_21330).
* cis-beta-D-Glucosyl-2-hydroxycinnamate => cis-2-Hydroxycinnamate. cis-beta-D-Glucosyl-2-hydroxycinnamate + H2O <=> cis-2-Hydroxycinnamate + D-Glucose (R04998, EC 3.2.1.21). Catalysed by beta-glucosidase: A6J81_00395.
* 3-Dehydroshikimate => 3,5-Dehydroshikimate. 3-Dehydroshikimate + NADP+ <=> 3,5-Dehydroshikimate + NADPH + H+ (R12885, EC 1.1.1.25). Catalysed by shikimate dehydrogenase: A6J81_15580, A6J81_19445.

## Compounds on the reference map, across all species
S-Adenosyl-L-methionine; Acetyl-CoA; Oxaloacetate; L-Aspartate; L-Methionine; Phosphoenolpyruvate; L-Tryptophan; L-Phenylalanine; L-Tyrosine; Malonyl-CoA; Anthranilate; Agmatine; p-Coumaroyl-CoA; Chorismate; Prephenate; Caffeoyl-CoA; Geranylgeranyl diphosphate; Feruloyl-CoA; trans-Cinnamate; trans,trans-Farnesyl diphosphate; Indole; Shikimate; Coniferyl alcohol; Squalene; Bergaptol; Xanthotoxol; (S)-2,3-Epoxysqualene; 1-O-Galloyl-beta-D-glucose; 3-(2-Hydroxyphenyl)propanoate; Gallate; Scopolin; Bergapten; Scopoletin; trans-2-Hydroxycinnamate; Xanthotoxin; Isopimpinellin; Dihydrocoumarin; 3-Dehydroshikimate; 5-Hydroxyxanthotoxin; Indoleglycerol phosphate; p-Coumaroylagmatine; Pentagalloylglucose; DIMBOA-glucoside; trans-beta-D-Glucosyl-2-hydroxycinnamate; Nicotianamine; (+)-Pinoresinol; cis-2-Hydroxycinnamate; cis-beta-D-Glucosyl-2-hydroxycinnamate; Coumarin; Zeaxanthin; Dronabinol; Cannabidiol; Gramine; Hordatine A; Hordatine B; Crocetin; Crocin; beta-Amyrin; Echinocystic acid; Ginsenoside Rg1; Quillaic acid; Angelicin; Esculetin; Fraxetin; Marmesin; Psoralen; Scoparone; Umbelliferone; Deoxypodophyllotoxin; Dihydroanhydropodorhizol; Lariciresinol; Matairesinol; Cannabidiolic acid; Podophyllotoxin; 3-Hydroxyindolin-2-one; Indolin-2-one; 2'-Deoxymugineic acid; 3''-Deamino-3''-oxonicotianamine; Mugineic acid; 3-Epihydroxymugineic acid; 3-Epihydroxy-2'-deoxymugineic acid; HBOA; DIBOA; DIBOA-glucoside; Picrocrocin; Safranal; Oleanolic acid; trans-Crocetin (beta-D-glucosyl) (beta-D-gentibiosyl) ester; TRIBOA-glucoside; Isoscopoletin; Osthenol; Demethylsuberosin; Secoisolariciresinol; Feruloylagmatine; (+)-Columbianetin; Crocetin dialdehyde; (3S)-3-Hydroxycyclocitral; Dammarenediol-II; beta-D-Glucosyl crocetin; Bis(beta-D-glucosyl) crocetin; beta-D-Gentiobiosyl crocetin; Cannabigerolate; 3,5,7-Trioxododecanoyl-CoA; 2,4-Dihydroxy-6-pentylbenzoate; (-)-Lariciresinol; (-)-Pinoresinol; (+)-Secoisolariciresinol; Ginsenoside Rb1; Protopanaxadiol; Protopanaxatriol; Ginsenoside Rd; Ginsenoside Rg3; Ginsenoside F2; Ginsenoside F1; beta-Citraurin; Bursehernin; (-)-5'-Demethylyatein; Pluviatolide; 6-Hydroxyferuloyl-CoA; 3-(Aminomethyl)indole; (1H-Indol-3-yl)-N-methylmethanamine; Delta9-Tetrahydrocannabinolate; Sideretin; 2,4-Dihydroxycinnamoyl-CoA; Ginsenoside C-K; (20S)-Ginsenoside Rh2; Ginsenoside Rh1; Bergamottin; Epoxybergamottin; 6',7'-Dihydroxybergamottin; 3,5-Dehydroshikimate; 5,8-Dihydroxypsoralen; 8-Hydroxybergapten; 6,7,8-Trihydroxycoumarin; Quillaic acid 3-O-beta-D-glucuronide; Quillaic acid 3-O-beta-D-galactosyl-1,2-beta-D-glucuronide; Quillaic acid 3-O-beta-D-xylosyl-1,3-(beta-D-galactosyl-1,2)-beta-D-glucuronide; Quillaic acid 3-O-alpha-L-rhamnosyl-1,3-(beta-D-galactosyl-1,2)-beta-D-glucuronide; Quillaic acid 3-O-beta-D-xylosyl-1,3-(beta-D-galactosyl-1,2)-beta-D-glucuronide-28-O-beta-D-fucoside; Quillaic acid 3-O-alpha-L-rhamnosyl-1,3-(beta-D-galactosyl-1,2)-beta-D-glucuronide-28-O-beta-D-fucoside; Quillaic acid 3-O-beta-D-xylosyl-1,3-(beta-D-galactosyl-1,2)-beta-D-glucuronide-28-O-alpha-L-rhamnosyl-1,2-beta-D-fucoside; Quillaic acid 3-O-alpha-L-rhamnosyl-1,3-(beta-D-galactosyl-1,2)-beta-D-glucuronide-28-O-alpha-L-rhamnosyl-1,2-beta-D-fucoside; Quillaic acid 3-O-beta-D-xylosyl-1,3-(beta-D-galactosyl-1,2)-beta-D-glucuronide-28-O-beta-D-xylosyl-1,4-alpha-L-rhamnosyl-1,2-beta-D-fucoside; Quillaic acid 3-O-alpha-L-rhamnosyl-1,3-(beta-D-galactosyl-1,2)-beta-D-glucuronide-28-O-beta-D-xylosyl-1,4-alpha-L-rhamnosyl-1,2-beta-D-fucoside; Quillaic acid 3-O-beta-D-xylosyl-1,3-(beta-D-galactosyl-1,2)-beta-D-glucuronide-28-O-beta-D-xylosyl-1,3-beta-D-xylosyl-1,4-alpha-L-rhamnosyl-1,2-beta-D-fucoside; Quillaic acid 3-O-alpha-L-rhamnosyl-1,3-(beta-D-galactosyl-1,2)-beta-D-glucuronide-28-O-beta-D-xylosyl-1,3-beta-D-xylosyl-1,4-alpha-L-rhamnosyl-1,2-beta-D-fucoside; Quillaic acid 3-O-beta-D-xylosyl-1,3-(beta-D-galactosyl-1,2)-beta-D-glucuronide-28-O-beta-D-apiosyl-1,3-beta-D-xylosyl-1,4-alpha-L-rhamnosyl-1,2-beta-D-fucoside; Quillaic acid 3-O-alpha-L-rhamnosyl-1,3-(beta-D-galactosyl-1,2)-beta-D-glucuronide-28-O-beta-D-apiosyl-1,3-beta-D-xylosyl-1,4-alpha-L-rhamnosyl-1,2-beta-D-fucoside; Quillaic acid 3-O-beta-D-xylosyl-1,3-(beta-D-galactosyl-1,2)-beta-D-glucuronide 28-O-beta-D-apiosyl-1,3-beta-D-xylosyl-1,4-(beta-D-glucosyl-1,3)-alpha-L-rhamnosyl-1,2-(alpha-L-rhamnosyl-1,3)-4-O-acetyl-beta-D-fucoside

## Related pathways
* Glycolysis / Gluconeogenesis; Citrate cycle (TCA cycle); Cysteine and methionine metabolism; Phenylalanine, tyrosine and tryptophan biosynthesis; Terpenoid backbone biosynthesis
